# Vesicle trafficking > Golgi-ER retrograde trafficking > vesicle tethering > COG tethering complex > component COG1

Organism: Beta vulgaris
Source: MapMan bin assignment (PLAZA 5.0)

Genes assigned to this bin (1):
- EL10Ac4g10045

Identifier: 22.2.3.1.1
Parent bin: Vesicle trafficking > Golgi-ER retrograde trafficking > vesicle tethering > COG tethering complex
